Acetyl-CoA biosynthesis in Marvinbryantia formatexigens DSM 14469

Class: Metabolic intermediate biosynthesis. Proteins placed by automatic annotation (unreviewed entries).

Sub-pathway: acetyl-CoA from acetate
Step 1 of 2: acetate kinase (EC 2.7.2.1). Genes: ackA (BRYFOR_06396, C6LCP9)
  acetate + ATP = acetyl phosphate + ADP [RHEA:11352]
